RNA biosynthesis > DNA-dependent RNA polymerase complexes > RNA polymerase V complex
Arabidopsis thaliana, MapMan bin assignment (MapMan store resource 532)

Identifier: 15.1.5
Parent bin: RNA biosynthesis > DNA-dependent RNA polymerase complexes
Child terms with annotated genes: RNA biosynthesis > DNA-dependent RNA polymerase complexes > RNA polymerase V complex > subunit NRPE1 (1); RNA biosynthesis > DNA-dependent RNA polymerase complexes > RNA polymerase V complex > subunit NRPE2 (2); RNA biosynthesis > DNA-dependent RNA polymerase complexes > RNA polymerase V complex > subunit NRPE3 (2); RNA biosynthesis > DNA-dependent RNA polymerase complexes > RNA polymerase V complex > subunit NRPE4 (1); RNA biosynthesis > DNA-dependent RNA polymerase complexes > RNA polymerase V complex > subunit NRPE5 (3); RNA biosynthesis > DNA-dependent RNA polymerase complexes > RNA polymerase V complex > subunit NRPE7 (3); RNA biosynthesis > DNA-dependent RNA polymerase complexes > RNA polymerase V complex > subunit NRPE9 (2); RNA biosynthesis > DNA-dependent RNA polymerase complexes > RNA polymerase V complex > subunit NRPE11 (1)

RNA biosynthesis > DNA-dependent RNA polymerase complexes > RNA polymerase V complex > subunit NRPE1 (1):
NRPD1B

RNA biosynthesis > DNA-dependent RNA polymerase complexes > RNA polymerase V complex > subunit NRPE2 (2):
NRPD2A, NRPD2B

RNA biosynthesis > DNA-dependent RNA polymerase complexes > RNA polymerase V complex > subunit NRPE3 (2):
- NRPB3 (DNA-directed RNA polymerase family protein)
- NRPE3B (DNA-directed RNA polymerase family protein)

RNA biosynthesis > DNA-dependent RNA polymerase complexes > RNA polymerase V complex > subunit NRPE4 (1):
NRPD4

RNA biosynthesis > DNA-dependent RNA polymerase complexes > RNA polymerase V complex > subunit NRPE5 (3):
RPB5D RPB5E NRPE5

RNA biosynthesis > DNA-dependent RNA polymerase complexes > RNA polymerase V complex > subunit NRPE7 (3):
NRPD7, AT4G14520, NRPE7

RNA biosynthesis > DNA-dependent RNA polymerase complexes > RNA polymerase V complex > subunit NRPE9 (2):
- NRPB9B (RNA polymerases M/15 Kd subunit)
- NRPB9A (RNA polymerases M/15 Kd subunit)

RNA biosynthesis > DNA-dependent RNA polymerase complexes > RNA polymerase V complex > subunit NRPE11 (1):
- NRPB11 (DNA-directed RNA polymerase, RBP11-like protein)
